Transport, extracellular in Muricomes intestini DSM 29489 (part 1 of 2)
Subsystem of AGORA2 Muricomes intestini DSM 29489, a genome-scale metabolic model of Muricomes intestini DSM 29489, version 2.01. It holds 134 reactions and 165 genes.
Reactions are grouped by the subsystem they have in other AGORA2 strains.

- (S)-propane-1,2-diol [extracellular] <=> (S)-propane-1,2-diol [cytoplasm]. S-Propane-1,2-diol facilitated transport, no gene assigned.
- meso-2,6-Diaminoheptanedioate [extracellular] + proton [extracellular] <=> meso-2,6-Diaminoheptanedioate [cytoplasm] + proton [cytoplasm]. meso-2,6-Diaminoheptanedioate transport via proton symport, reversible, no gene assigned.
- Acetaldehyde [extracellular] <=> Acetaldehyde [cytoplasm]. Acetaldehyde Reversible Transport, no gene assigned.
- N-acetyl-D-glucosamine [extracellular] + proton [extracellular] => N-acetyl-D-glucosamine [cytoplasm] + proton [cytoplasm]. N-acetylglucosamine transport via proton symport irreversible, no gene assigned.
- N-acetyl-D-glucosamine [extracellular] + Phosphoenolpyruvate [cytoplasm] => N-acetyl-D-glucosamine 6-phosphate(2-) [cytoplasm] + Pyruvate [cytoplasm]. N-Acetyl-D-glucosamine transport via PEP:Pyr PTS (EC 2.7.1.69), encoded by unknown genes and Muricomes_intestini_DSM_29489__.RAST.CDS.1093 and (Muricomes_intestini_DSM_29489__.RAST.CDS.1 or Muricomes_intestini_DSM_29489__.RAST.CDS.650 or Muricomes_intestini_DSM_29489__.RAST.CDS.1093 or Muricomes_intestini_DSM_29489__.RAST.CDS.3577).
- Acetate [extracellular] <=> Acetate [cytoplasm]. acetate transporter, no gene assigned.
- Adenosylcobalamin [extracellular] + ATP [cytoplasm] + Water [cytoplasm] => Adenosylcobalamin [cytoplasm] + ADP [cytoplasm] + proton [cytoplasm] + hydrogenphosphate [cytoplasm]. Adenosylcobalamin transport via ABC system, encoded by Muricomes_intestini_DSM_29489__.RAST.CDS.864 and unknown gene and Muricomes_intestini_DSM_29489__.RAST.CDS.865.
- L-alanyl-L-aspartate [extracellular] + ATP [cytoplasm] + Water [cytoplasm] => ADP [cytoplasm] + L-alanyl-L-aspartate [cytoplasm] + proton [cytoplasm] + hydrogenphosphate [cytoplasm]. L-alanyl-L-aspartate transport via ABC system, encoded by Muricomes_intestini_DSM_29489__.RAST.CDS.908 or Muricomes_intestini_DSM_29489__.RAST.CDS.18 or Muricomes_intestini_DSM_29489__.RAST.CDS.871 or Muricomes_intestini_DSM_29489__.RAST.CDS.795 or Muricomes_intestini_DSM_29489__.RAST.CDS.347 or Muricomes_intestini_DSM_29489__.RAST.CDS.2135 or Muricomes_intestini_DSM_29489__.RAST.CDS.349 or Muricomes_intestini_DSM_29489__.RAST.CDS.348 or Muricomes_intestini_DSM_29489__.RAST.CDS.2136 or Muricomes_intestini_DSM_29489__.RAST.CDS.870 or Muricomes_intestini_DSM_29489__.RAST.CDS.17 or Muricomes_intestini_DSM_29489__.RAST.CDS.14 or Muricomes_intestini_DSM_29489__.RAST.CDS.799 or Muricomes_intestini_DSM_29489__.RAST.CDS.867 or Muricomes_intestini_DSM_29489__.RAST.CDS.2137 or Muricomes_intestini_DSM_29489__.RAST.CDS.351.
- L-alanyl-L-glutamine [extracellular] + ATP [cytoplasm] + Water [cytoplasm] => ADP [cytoplasm] + L-alanyl-L-glutamine [cytoplasm] + proton [cytoplasm] + hydrogenphosphate [cytoplasm]. L-alanyl-L-glutamine transport via ABC system, encoded by Muricomes_intestini_DSM_29489__.RAST.CDS.908 or Muricomes_intestini_DSM_29489__.RAST.CDS.18 or Muricomes_intestini_DSM_29489__.RAST.CDS.871 or Muricomes_intestini_DSM_29489__.RAST.CDS.795 or Muricomes_intestini_DSM_29489__.RAST.CDS.347 or Muricomes_intestini_DSM_29489__.RAST.CDS.349 or Muricomes_intestini_DSM_29489__.RAST.CDS.2135 or Muricomes_intestini_DSM_29489__.RAST.CDS.348 or Muricomes_intestini_DSM_29489__.RAST.CDS.17 or Muricomes_intestini_DSM_29489__.RAST.CDS.870 or Muricomes_intestini_DSM_29489__.RAST.CDS.2136 or Muricomes_intestini_DSM_29489__.RAST.CDS.867 or Muricomes_intestini_DSM_29489__.RAST.CDS.799 or Muricomes_intestini_DSM_29489__.RAST.CDS.14 or Muricomes_intestini_DSM_29489__.RAST.CDS.351 or Muricomes_intestini_DSM_29489__.RAST.CDS.2137.
- L-alanyl-L-glutamate [extracellular] + ATP [cytoplasm] + Water [cytoplasm] => ADP [cytoplasm] + L-alanyl-L-glutamate [cytoplasm] + proton [cytoplasm] + hydrogenphosphate [cytoplasm]. L-alanyl-L-glutamate transport via ABC system, encoded by Muricomes_intestini_DSM_29489__.RAST.CDS.347 or Muricomes_intestini_DSM_29489__.RAST.CDS.795 or Muricomes_intestini_DSM_29489__.RAST.CDS.871 or Muricomes_intestini_DSM_29489__.RAST.CDS.908 or Muricomes_intestini_DSM_29489__.RAST.CDS.18 or Muricomes_intestini_DSM_29489__.RAST.CDS.2135 or Muricomes_intestini_DSM_29489__.RAST.CDS.349 or Muricomes_intestini_DSM_29489__.RAST.CDS.2136 or Muricomes_intestini_DSM_29489__.RAST.CDS.870 or Muricomes_intestini_DSM_29489__.RAST.CDS.17 or Muricomes_intestini_DSM_29489__.RAST.CDS.348 or Muricomes_intestini_DSM_29489__.RAST.CDS.14 or Muricomes_intestini_DSM_29489__.RAST.CDS.867 or Muricomes_intestini_DSM_29489__.RAST.CDS.799 or Muricomes_intestini_DSM_29489__.RAST.CDS.351 or Muricomes_intestini_DSM_29489__.RAST.CDS.2137.
- L-alanylglycine [extracellular] + ATP [cytoplasm] + Water [cytoplasm] => ADP [cytoplasm] + L-alanylglycine [cytoplasm] + proton [cytoplasm] + hydrogenphosphate [cytoplasm]. L-alanylglycine transport via ABC system, encoded by Muricomes_intestini_DSM_29489__.RAST.CDS.795 or Muricomes_intestini_DSM_29489__.RAST.CDS.347 or Muricomes_intestini_DSM_29489__.RAST.CDS.871 or Muricomes_intestini_DSM_29489__.RAST.CDS.18 or Muricomes_intestini_DSM_29489__.RAST.CDS.908 or Muricomes_intestini_DSM_29489__.RAST.CDS.2135 or Muricomes_intestini_DSM_29489__.RAST.CDS.349 or Muricomes_intestini_DSM_29489__.RAST.CDS.348 or Muricomes_intestini_DSM_29489__.RAST.CDS.2136 or Muricomes_intestini_DSM_29489__.RAST.CDS.17 or Muricomes_intestini_DSM_29489__.RAST.CDS.870 or Muricomes_intestini_DSM_29489__.RAST.CDS.867 or Muricomes_intestini_DSM_29489__.RAST.CDS.799 or Muricomes_intestini_DSM_29489__.RAST.CDS.14 or Muricomes_intestini_DSM_29489__.RAST.CDS.2137 or Muricomes_intestini_DSM_29489__.RAST.CDS.351.
- L-alanyl-L-histidine [extracellular] + ATP [cytoplasm] + Water [cytoplasm] => ADP [cytoplasm] + L-alanyl-L-histidine [cytoplasm] + proton [cytoplasm] + hydrogenphosphate [cytoplasm]. L-alanyl-L-histidine transport via ABC system, encoded by Muricomes_intestini_DSM_29489__.RAST.CDS.18 or Muricomes_intestini_DSM_29489__.RAST.CDS.908 or Muricomes_intestini_DSM_29489__.RAST.CDS.871 or Muricomes_intestini_DSM_29489__.RAST.CDS.347 or Muricomes_intestini_DSM_29489__.RAST.CDS.795 or Muricomes_intestini_DSM_29489__.RAST.CDS.349 or Muricomes_intestini_DSM_29489__.RAST.CDS.2135 or Muricomes_intestini_DSM_29489__.RAST.CDS.348 or Muricomes_intestini_DSM_29489__.RAST.CDS.870 or Muricomes_intestini_DSM_29489__.RAST.CDS.17 or Muricomes_intestini_DSM_29489__.RAST.CDS.2136 or Muricomes_intestini_DSM_29489__.RAST.CDS.867 or Muricomes_intestini_DSM_29489__.RAST.CDS.799 or Muricomes_intestini_DSM_29489__.RAST.CDS.14 or Muricomes_intestini_DSM_29489__.RAST.CDS.351 or Muricomes_intestini_DSM_29489__.RAST.CDS.2137.
- L-alanyl-L-leucine [extracellular] + ATP [cytoplasm] + Water [cytoplasm] => ADP [cytoplasm] + L-alanyl-L-leucine [cytoplasm] + proton [cytoplasm] + hydrogenphosphate [cytoplasm]. L-alanyl-L-leucine transport via ABC system, encoded by Muricomes_intestini_DSM_29489__.RAST.CDS.347 or Muricomes_intestini_DSM_29489__.RAST.CDS.795 or Muricomes_intestini_DSM_29489__.RAST.CDS.871 or Muricomes_intestini_DSM_29489__.RAST.CDS.18 or Muricomes_intestini_DSM_29489__.RAST.CDS.908 or Muricomes_intestini_DSM_29489__.RAST.CDS.2135 or Muricomes_intestini_DSM_29489__.RAST.CDS.349 or Muricomes_intestini_DSM_29489__.RAST.CDS.870 or Muricomes_intestini_DSM_29489__.RAST.CDS.17 or Muricomes_intestini_DSM_29489__.RAST.CDS.2136 or Muricomes_intestini_DSM_29489__.RAST.CDS.348 or Muricomes_intestini_DSM_29489__.RAST.CDS.14 or Muricomes_intestini_DSM_29489__.RAST.CDS.867 or Muricomes_intestini_DSM_29489__.RAST.CDS.799 or Muricomes_intestini_DSM_29489__.RAST.CDS.2137 or Muricomes_intestini_DSM_29489__.RAST.CDS.351.
- L-alanyl-L-threonine [extracellular] + ATP [cytoplasm] + Water [cytoplasm] => ADP [cytoplasm] + L-alanyl-L-threonine [cytoplasm] + proton [cytoplasm] + hydrogenphosphate [cytoplasm]. L-alanyl-L-threonine transport via ABC system, encoded by Muricomes_intestini_DSM_29489__.RAST.CDS.908 or Muricomes_intestini_DSM_29489__.RAST.CDS.18 or Muricomes_intestini_DSM_29489__.RAST.CDS.871 or Muricomes_intestini_DSM_29489__.RAST.CDS.795 or Muricomes_intestini_DSM_29489__.RAST.CDS.347 or Muricomes_intestini_DSM_29489__.RAST.CDS.349 or Muricomes_intestini_DSM_29489__.RAST.CDS.2135 or Muricomes_intestini_DSM_29489__.RAST.CDS.348 or Muricomes_intestini_DSM_29489__.RAST.CDS.17 or Muricomes_intestini_DSM_29489__.RAST.CDS.870 or Muricomes_intestini_DSM_29489__.RAST.CDS.2136 or Muricomes_intestini_DSM_29489__.RAST.CDS.799 or Muricomes_intestini_DSM_29489__.RAST.CDS.867 or Muricomes_intestini_DSM_29489__.RAST.CDS.14 or Muricomes_intestini_DSM_29489__.RAST.CDS.2137 or Muricomes_intestini_DSM_29489__.RAST.CDS.351.
- Allantoin [extracellular] + proton [extracellular] <=> Allantoin [cytoplasm] + proton [cytoplasm]. Allatoin transport in via proton symport, encoded by Muricomes_intestini_DSM_29489__.RAST.CDS.30 or Muricomes_intestini_DSM_29489__.RAST.CDS.32.
- Arbutin [extracellular] + Phosphoenolpyruvate [cytoplasm] => Arbutin 6-phosphate [cytoplasm] + Pyruvate [cytoplasm]. arbutin transport via PEP:Pyr PTS, encoded by unknown genes and (Muricomes_intestini_DSM_29489__.RAST.CDS.3577 or Muricomes_intestini_DSM_29489__.RAST.CDS.650 or Muricomes_intestini_DSM_29489__.RAST.CDS.1093 or Muricomes_intestini_DSM_29489__.RAST.CDS.1) and Muricomes_intestini_DSM_29489__.RAST.CDS.1093 and unknown gene.
- L-arabinose [extracellular] + ATP [cytoplasm] + Water [cytoplasm] => ADP [cytoplasm] + L-arabinose [cytoplasm] + proton [cytoplasm] + hydrogenphosphate [cytoplasm]. L-arabinose transport via ABC system (EC 3.6.3.17), encoded by (unknown gene and Muricomes_intestini_DSM_29489__.RAST.CDS.3527 and Muricomes_intestini_DSM_29489__.RAST.CDS.3528) or Muricomes_intestini_DSM_29489__.RAST.CDS.1196 or Muricomes_intestini_DSM_29489__.RAST.CDS.341 or Muricomes_intestini_DSM_29489__.RAST.CDS.2495.
- Arsenobetaine [extracellular] + ATP [cytoplasm] + Water [cytoplasm] => ADP [cytoplasm] + Arsenobetaine [cytoplasm] + proton [cytoplasm] + hydrogenphosphate [cytoplasm]. arsenobetaine transport in via ABC system, encoded by unknown gene and Muricomes_intestini_DSM_29489__.RAST.CDS.2259 and unknown gene.
- Arsenobetaine [extracellular] + proton [extracellular] <=> Arsenobetaine [cytoplasm] + proton [cytoplasm]. arsenobetaine transport in via proton symport, encoded by Muricomes_intestini_DSM_29489__.RAST.CDS.1011.
- ATP [cytoplasm] + Biotin [extracellular] + Water [cytoplasm] => ADP [cytoplasm] + Biotin [cytoplasm] + proton [cytoplasm] + hydrogenphosphate [cytoplasm]. Biotin transport via ABC system, encoded by Muricomes_intestini_DSM_29489__.RAST.CDS.3255.
- calcium(2+) [extracellular] + proton [cytoplasm] => calcium(2+) [cytoplasm] + proton [extracellular]. Calcium transport via proton antiport, irreversible, no gene assigned.
- ATP [cytoplasm] + Cob(I)alamin [extracellular] + Water [cytoplasm] => ADP [cytoplasm] + Cob(I)alamin [cytoplasm] + proton [cytoplasm] + hydrogenphosphate [cytoplasm]. Cob(1)alamin transport via ABC system (EC 3.6.3.33), encoded by unknown gene and Muricomes_intestini_DSM_29489__.RAST.CDS.864 and unknown gene and Muricomes_intestini_DSM_29489__.RAST.CDS.865.
- ATP [cytoplasm] + Cob(II)alamin [extracellular] + Water [cytoplasm] => ADP [cytoplasm] + Cob(II)alamin [cytoplasm] + proton [cytoplasm] + hydrogenphosphate [cytoplasm]. Cob(II)alamin transport via ABC system, encoded by unknown gene and Muricomes_intestini_DSM_29489__.RAST.CDS.864 and Muricomes_intestini_DSM_29489__.RAST.CDS.865.
- ATP [cytoplasm] + Cadmium [cytoplasm] + Water [cytoplasm] => ADP [cytoplasm] + Cadmium [extracellular] + proton [cytoplasm] + hydrogenphosphate [cytoplasm]. cadmium transport out via ABC system (EC 3.6.3.3, 3.6.3.46), encoded by Muricomes_intestini_DSM_29489__.RAST.CDS.2489 or Muricomes_intestini_DSM_29489__.RAST.CDS.2981 or Muricomes_intestini_DSM_29489__.RAST.CDS.1127 or Muricomes_intestini_DSM_29489__.RAST.CDS.3355.
- ATP [cytoplasm] + L-cysteinylglycine [extracellular] + Water [cytoplasm] => ADP [cytoplasm] + L-cysteinylglycine [cytoplasm] + proton [cytoplasm] + hydrogenphosphate [cytoplasm]. L-cysteinylglycine transport via ABC system, encoded by Muricomes_intestini_DSM_29489__.RAST.CDS.871 or Muricomes_intestini_DSM_29489__.RAST.CDS.18 or Muricomes_intestini_DSM_29489__.RAST.CDS.908 or Muricomes_intestini_DSM_29489__.RAST.CDS.795 or Muricomes_intestini_DSM_29489__.RAST.CDS.347 or Muricomes_intestini_DSM_29489__.RAST.CDS.2135 or Muricomes_intestini_DSM_29489__.RAST.CDS.349 or Muricomes_intestini_DSM_29489__.RAST.CDS.348 or Muricomes_intestini_DSM_29489__.RAST.CDS.17 or Muricomes_intestini_DSM_29489__.RAST.CDS.870 or Muricomes_intestini_DSM_29489__.RAST.CDS.2136 or Muricomes_intestini_DSM_29489__.RAST.CDS.14 or Muricomes_intestini_DSM_29489__.RAST.CDS.867 or Muricomes_intestini_DSM_29489__.RAST.CDS.799 or Muricomes_intestini_DSM_29489__.RAST.CDS.2137 or Muricomes_intestini_DSM_29489__.RAST.CDS.351.
- Carbon dioxide [extracellular] <=> Carbon dioxide [cytoplasm]. CO2 Transporter via Diffusion, no gene assigned.
- Co2+ [cytoplasm] <=> Co2+ [extracellular]. cobalt transport in/out via permease (no H+), encoded by Muricomes_intestini_DSM_29489__.RAST.CDS.2794.
- cytosine [extracellular] + proton [extracellular] => cytosine [cytoplasm] + proton [cytoplasm]. cytosine transport in via proton symport, encoded by Muricomes_intestini_DSM_29489__.RAST.CDS.32 or Muricomes_intestini_DSM_29489__.RAST.CDS.30.
- ATP [cytoplasm] + crotonobetaine [extracellular] + Water [cytoplasm] => ADP [cytoplasm] + crotonobetaine [cytoplasm] + proton [cytoplasm] + hydrogenphosphate [cytoplasm]. Crotono-betaine ABC transport, encoded by unknown gene and Muricomes_intestini_DSM_29489__.RAST.CDS.2259 and unknown gene.
- laurate [extracellular] <=> laurate [cytoplasm]. Fatty acid (dodecanoate) transport via facilitated irreversible diffusion, no gene assigned.
- 2-Dehydro-3-deoxy-D-gluconate [extracellular] + proton [extracellular] <=> 2-Dehydro-3-deoxy-D-gluconate [cytoplasm] + proton [cytoplasm]. 2-dehydro-3-deoxy-D-gluconate transport via proton symport, reversible, encoded by Muricomes_intestini_DSM_29489__.RAST.CDS.2399.
- ATP [cytoplasm] + 2-deoxy-D-ribose [extracellular] + Water [cytoplasm] => ADP [cytoplasm] + 2-deoxy-D-ribose [cytoplasm] + proton [cytoplasm] + hydrogenphosphate [cytoplasm]. Deoxyribose transport via ABC system, encoded by (Muricomes_intestini_DSM_29489__.RAST.CDS.2565 or Muricomes_intestini_DSM_29489__.RAST.CDS.708 or Muricomes_intestini_DSM_29489__.RAST.CDS.2392 or Muricomes_intestini_DSM_29489__.RAST.CDS.2614 or Muricomes_intestini_DSM_29489__.RAST.CDS.899 or Muricomes_intestini_DSM_29489__.RAST.CDS.3401 or Muricomes_intestini_DSM_29489__.RAST.CDS.2168 or Muricomes_intestini_DSM_29489__.RAST.CDS.2539 or Muricomes_intestini_DSM_29489__.RAST.CDS.905 or Muricomes_intestini_DSM_29489__.RAST.CDS.2924 or Muricomes_intestini_DSM_29489__.RAST.CDS.2759 or Muricomes_intestini_DSM_29489__.RAST.CDS.2187 or Muricomes_intestini_DSM_29489__.RAST.CDS.3604 or Muricomes_intestini_DSM_29489__.RAST.CDS.3351 or Muricomes_intestini_DSM_29489__.RAST.CDS.3651 or Muricomes_intestini_DSM_29489__.RAST.CDS.966 or Muricomes_intestini_DSM_29489__.RAST.CDS.922 or Muricomes_intestini_DSM_29489__.RAST.CDS.685 or Muricomes_intestini_DSM_29489__.RAST.CDS.700 or Muricomes_intestini_DSM_29489__.RAST.CDS.1175 or Muricomes_intestini_DSM_29489__.RAST.CDS.2198) and (Muricomes_intestini_DSM_29489__.RAST.CDS.921 or Muricomes_intestini_DSM_29489__.RAST.CDS.1002 or Muricomes_intestini_DSM_29489__.RAST.CDS.1174 or Muricomes_intestini_DSM_29489__.RAST.CDS.2394 or Muricomes_intestini_DSM_29489__.RAST.CDS.2199 or Muricomes_intestini_DSM_29489__.RAST.CDS.2613 or Muricomes_intestini_DSM_29489__.RAST.CDS.898 or Muricomes_intestini_DSM_29489__.RAST.CDS.701 or Muricomes_intestini_DSM_29489__.RAST.CDS.2410 or Muricomes_intestini_DSM_29489__.RAST.CDS.410 or Muricomes_intestini_DSM_29489__.RAST.CDS.2219 or Muricomes_intestini_DSM_29489__.RAST.CDS.3400 or Muricomes_intestini_DSM_29489__.RAST.CDS.2188 or Muricomes_intestini_DSM_29489__.RAST.CDS.2922 or Muricomes_intestini_DSM_29489__.RAST.CDS.2566 or Muricomes_intestini_DSM_29489__.RAST.CDS.391 or Muricomes_intestini_DSM_29489__.RAST.CDS.1743 or Muricomes_intestini_DSM_29489__.RAST.CDS.993 or Muricomes_intestini_DSM_29489__.RAST.CDS.3650 or Muricomes_intestini_DSM_29489__.RAST.CDS.3350 or Muricomes_intestini_DSM_29489__.RAST.CDS.2757 or Muricomes_intestini_DSM_29489__.RAST.CDS.977 or Muricomes_intestini_DSM_29489__.RAST.CDS.965 or Muricomes_intestini_DSM_29489__.RAST.CDS.904 or Muricomes_intestini_DSM_29489__.RAST.CDS.721) and (Muricomes_intestini_DSM_29489__.RAST.CDS.964 or Muricomes_intestini_DSM_29489__.RAST.CDS.919 or Muricomes_intestini_DSM_29489__.RAST.CDS.3402) and Muricomes_intestini_DSM_29489__.RAST.CDS.1178.
- proton [extracellular] + D-lactate [extracellular] <=> proton [cytoplasm] + D-lactate [cytoplasm]. D-Lactate Transport via Proton Symport, no gene assigned.
- Ethanol [extracellular] + proton [extracellular] <=> Ethanol [cytoplasm] + proton [cytoplasm]. ethanol reversible transport via proton symport, no gene assigned.
- ATP [cytoplasm] + Fe2+ [extracellular] + Water [cytoplasm] => ADP [cytoplasm] + Fe2+ [cytoplasm] + proton [cytoplasm] + hydrogenphosphate [cytoplasm]. iron (II) transport via ABC system, encoded by Muricomes_intestini_DSM_29489__.RAST.CDS.1589 or Muricomes_intestini_DSM_29489__.RAST.CDS.2731 or Muricomes_intestini_DSM_29489__.RAST.CDS.1235.
- ATP [cytoplasm] + Fe3+ [extracellular] + Water [cytoplasm] => ADP [cytoplasm] + Fe3+ [cytoplasm] + proton [cytoplasm] + hydrogenphosphate [cytoplasm]. iron (III) transport via ABC system (EC 3.6.3.30), no gene assigned.
- Folate [extracellular] + proton [extracellular] <=> Folate [cytoplasm] + proton [cytoplasm]. Folate Transport via Proton Symport, no gene assigned.
- Formate [extracellular] <=> Formate [cytoplasm]. formate transport via diffusion, no gene assigned.
- D-Fructose [extracellular] + Phosphoenolpyruvate [cytoplasm] => D-Fructose 1-phosphate [cytoplasm] + Pyruvate [cytoplasm]. D-fructose transport via PEP:Pyr PTS, encoded by Muricomes_intestini_DSM_29489__.RAST.CDS.657 and Muricomes_intestini_DSM_29489__.RAST.CDS.657 and (Muricomes_intestini_DSM_29489__.RAST.CDS.650 or Muricomes_intestini_DSM_29489__.RAST.CDS.1093 or Muricomes_intestini_DSM_29489__.RAST.CDS.1 or Muricomes_intestini_DSM_29489__.RAST.CDS.3577) and Muricomes_intestini_DSM_29489__.RAST.CDS.659 and Muricomes_intestini_DSM_29489__.RAST.CDS.1093.
- galactitol [extracellular] + Phosphoenolpyruvate [cytoplasm] => Galactitol 1-phosphate [cytoplasm] + Pyruvate [cytoplasm]. Galactitol transport via PEP:Pyr PTS, encoded by unknown genes and Muricomes_intestini_DSM_29489__.RAST.CDS.1093 and unknown gene and (Muricomes_intestini_DSM_29489__.RAST.CDS.3577 or Muricomes_intestini_DSM_29489__.RAST.CDS.1093 or Muricomes_intestini_DSM_29489__.RAST.CDS.650 or Muricomes_intestini_DSM_29489__.RAST.CDS.1).
- ATP [cytoplasm] + D-Galactose [extracellular] + Water [cytoplasm] => ADP [cytoplasm] + D-Galactose [cytoplasm] + proton [cytoplasm] + hydrogenphosphate [cytoplasm]. D-galactose transport via ABC system (EC 3.6.3.17), encoded by (Muricomes_intestini_DSM_29489__.RAST.CDS.760 or Muricomes_intestini_DSM_29489__.RAST.CDS.754) and Muricomes_intestini_DSM_29489__.RAST.CDS.758 and (Muricomes_intestini_DSM_29489__.RAST.CDS.709 or Muricomes_intestini_DSM_29489__.RAST.CDS.3291 or Muricomes_intestini_DSM_29489__.RAST.CDS.759).
- D-Glucosamine [extracellular] + Phosphoenolpyruvate [cytoplasm] => D-Glucosamine 6-phosphate [cytoplasm] + Pyruvate [cytoplasm]. D-glucosamine transport via PEP:Pyr PTS, encoded by (Muricomes_intestini_DSM_29489__.RAST.CDS.650 or Muricomes_intestini_DSM_29489__.RAST.CDS.1093 or Muricomes_intestini_DSM_29489__.RAST.CDS.1 or Muricomes_intestini_DSM_29489__.RAST.CDS.3577) and Muricomes_intestini_DSM_29489__.RAST.CDS.1093.
- ATP [cytoplasm] + gamma-butyrobetaine [extracellular] + Water [cytoplasm] => ADP [cytoplasm] + gamma-butyrobetaine [cytoplasm] + proton [cytoplasm] + hydrogenphosphate [cytoplasm]. gbbtn[c] ABC transport, encoded by unknown genes and Muricomes_intestini_DSM_29489__.RAST.CDS.2259.
- ATP [cytoplasm] + D-glucose [extracellular] + Water [cytoplasm] => ADP [cytoplasm] + D-glucose [cytoplasm] + proton [cytoplasm] + hydrogenphosphate [cytoplasm]. D-glucose transport via ABC system (EC 3.6.3.17), encoded by (Muricomes_intestini_DSM_29489__.RAST.CDS.3528 and Muricomes_intestini_DSM_29489__.RAST.CDS.3527 and unknown gene) or Muricomes_intestini_DSM_29489__.RAST.CDS.2495 or Muricomes_intestini_DSM_29489__.RAST.CDS.341 or Muricomes_intestini_DSM_29489__.RAST.CDS.1196.
- D-glucose [extracellular] + Phosphoenolpyruvate [cytoplasm] => D-Glucose 6-phosphate [cytoplasm] + Pyruvate [cytoplasm]. D-glucose transport via PEP:Pyr PTS, encoded by (unknown gene and Muricomes_intestini_DSM_29489__.RAST.CDS.1093 and unknown genes and (Muricomes_intestini_DSM_29489__.RAST.CDS.3577 or Muricomes_intestini_DSM_29489__.RAST.CDS.1 or Muricomes_intestini_DSM_29489__.RAST.CDS.1093 or Muricomes_intestini_DSM_29489__.RAST.CDS.650) and Muricomes_intestini_DSM_29489__.RAST.CDS.1093 and Muricomes_intestini_DSM_29489__.RAST.CDS.1093 and unknown gene).
- ATP [cytoplasm] + L-glutamine [extracellular] + Water [cytoplasm] => ADP [cytoplasm] + L-glutamine [cytoplasm] + proton [cytoplasm] + hydrogenphosphate [cytoplasm]. L-glutamine transport via ABC system (EC 3.6.3.21), encoded by (Muricomes_intestini_DSM_29489__.RAST.CDS.1138 or Muricomes_intestini_DSM_29489__.RAST.CDS.2498) and (Muricomes_intestini_DSM_29489__.RAST.CDS.2497 or Muricomes_intestini_DSM_29489__.RAST.CDS.2279) and unknown gene.
- ATP [cytoplasm] + L-glutamate [extracellular] + Water [cytoplasm] => ADP [cytoplasm] + L-glutamate [cytoplasm] + proton [cytoplasm] + hydrogenphosphate [cytoplasm]. L-glutamate transport via ABC system (EC 3.6.3.21), encoded by Muricomes_intestini_DSM_29489__.RAST.CDS.2030.
- ATP [cytoplasm] + Glycyl-L-asparagine [extracellular] + Water [cytoplasm] => ADP [cytoplasm] + Glycyl-L-asparagine [cytoplasm] + proton [cytoplasm] + hydrogenphosphate [cytoplasm]. Glycyl-L-asparagine transport via ABC system, encoded by Muricomes_intestini_DSM_29489__.RAST.CDS.908 or Muricomes_intestini_DSM_29489__.RAST.CDS.18 or Muricomes_intestini_DSM_29489__.RAST.CDS.871 or Muricomes_intestini_DSM_29489__.RAST.CDS.347 or Muricomes_intestini_DSM_29489__.RAST.CDS.795 or Muricomes_intestini_DSM_29489__.RAST.CDS.2135 or Muricomes_intestini_DSM_29489__.RAST.CDS.349 or Muricomes_intestini_DSM_29489__.RAST.CDS.2136 or Muricomes_intestini_DSM_29489__.RAST.CDS.17 or Muricomes_intestini_DSM_29489__.RAST.CDS.870 or Muricomes_intestini_DSM_29489__.RAST.CDS.348 or Muricomes_intestini_DSM_29489__.RAST.CDS.867 or Muricomes_intestini_DSM_29489__.RAST.CDS.799 or Muricomes_intestini_DSM_29489__.RAST.CDS.14 or Muricomes_intestini_DSM_29489__.RAST.CDS.2137 or Muricomes_intestini_DSM_29489__.RAST.CDS.351.
- ATP [cytoplasm] + Glycyl-L-aspartate [extracellular] + Water [cytoplasm] => ADP [cytoplasm] + Glycyl-L-aspartate [cytoplasm] + proton [cytoplasm] + hydrogenphosphate [cytoplasm]. Glycyl-L-aspartate transport via ABC system, encoded by Muricomes_intestini_DSM_29489__.RAST.CDS.347 or Muricomes_intestini_DSM_29489__.RAST.CDS.795 or Muricomes_intestini_DSM_29489__.RAST.CDS.871 or Muricomes_intestini_DSM_29489__.RAST.CDS.18 or Muricomes_intestini_DSM_29489__.RAST.CDS.908 or Muricomes_intestini_DSM_29489__.RAST.CDS.2135 or Muricomes_intestini_DSM_29489__.RAST.CDS.349 or Muricomes_intestini_DSM_29489__.RAST.CDS.870 or Muricomes_intestini_DSM_29489__.RAST.CDS.17 or Muricomes_intestini_DSM_29489__.RAST.CDS.2136 or Muricomes_intestini_DSM_29489__.RAST.CDS.348 or Muricomes_intestini_DSM_29489__.RAST.CDS.14 or Muricomes_intestini_DSM_29489__.RAST.CDS.799 or Muricomes_intestini_DSM_29489__.RAST.CDS.867 or Muricomes_intestini_DSM_29489__.RAST.CDS.2137 or Muricomes_intestini_DSM_29489__.RAST.CDS.351.
- ATP [cytoplasm] + glycine betaine [extracellular] + Water [cytoplasm] => ADP [cytoplasm] + glycine betaine [cytoplasm] + proton [cytoplasm] + hydrogenphosphate [cytoplasm]. Glycine betaine transport via ABC system, encoded by (unknown gene and Muricomes_intestini_DSM_29489__.RAST.CDS.2259 and unknown gene) or Muricomes_intestini_DSM_29489__.RAST.CDS.2258.
- glycine betaine [extracellular] + proton [extracellular] <=> glycine betaine [cytoplasm] + proton [cytoplasm]. Glycine betaine transport via proton symport, reversible, encoded by Muricomes_intestini_DSM_29489__.RAST.CDS.1011.
- ATP [cytoplasm] + Glycerol 3-phosphate [extracellular] + Water [cytoplasm] => ADP [cytoplasm] + Glycerol 3-phosphate [cytoplasm] + proton [cytoplasm] + hydrogenphosphate [cytoplasm]. sn-Glycerol 3-phosphate transport via ABC system (EC 3.6.3.20), encoded by Muricomes_intestini_DSM_29489__.RAST.CDS.3410 or Muricomes_intestini_DSM_29489__.RAST.CDS.633.
- ATP [cytoplasm] + Gly-Cys [extracellular] + Water [cytoplasm] => ADP [cytoplasm] + Gly-Cys [cytoplasm] + proton [cytoplasm] + hydrogenphosphate [cytoplasm]. Gly-Cys ABC transporter, encoded by Muricomes_intestini_DSM_29489__.RAST.CDS.347 or Muricomes_intestini_DSM_29489__.RAST.CDS.795 or Muricomes_intestini_DSM_29489__.RAST.CDS.871 or Muricomes_intestini_DSM_29489__.RAST.CDS.18 or Muricomes_intestini_DSM_29489__.RAST.CDS.908 or Muricomes_intestini_DSM_29489__.RAST.CDS.349 or Muricomes_intestini_DSM_29489__.RAST.CDS.2135 or Muricomes_intestini_DSM_29489__.RAST.CDS.2136 or Muricomes_intestini_DSM_29489__.RAST.CDS.870 or Muricomes_intestini_DSM_29489__.RAST.CDS.17 or Muricomes_intestini_DSM_29489__.RAST.CDS.348 or Muricomes_intestini_DSM_29489__.RAST.CDS.799 or Muricomes_intestini_DSM_29489__.RAST.CDS.867 or Muricomes_intestini_DSM_29489__.RAST.CDS.14 or Muricomes_intestini_DSM_29489__.RAST.CDS.351 or Muricomes_intestini_DSM_29489__.RAST.CDS.2137.
- ATP [cytoplasm] + Glycyl-L-glutamine [extracellular] + Water [cytoplasm] => ADP [cytoplasm] + Glycyl-L-glutamine [cytoplasm] + proton [cytoplasm] + hydrogenphosphate [cytoplasm]. Glycyl-L-glutamine transport via ABC system, encoded by Muricomes_intestini_DSM_29489__.RAST.CDS.795 or Muricomes_intestini_DSM_29489__.RAST.CDS.347 or Muricomes_intestini_DSM_29489__.RAST.CDS.871 or Muricomes_intestini_DSM_29489__.RAST.CDS.18 or Muricomes_intestini_DSM_29489__.RAST.CDS.908 or Muricomes_intestini_DSM_29489__.RAST.CDS.2135 or Muricomes_intestini_DSM_29489__.RAST.CDS.349 or Muricomes_intestini_DSM_29489__.RAST.CDS.348 or Muricomes_intestini_DSM_29489__.RAST.CDS.17 or Muricomes_intestini_DSM_29489__.RAST.CDS.870 or Muricomes_intestini_DSM_29489__.RAST.CDS.2136 or Muricomes_intestini_DSM_29489__.RAST.CDS.14 or Muricomes_intestini_DSM_29489__.RAST.CDS.867 or Muricomes_intestini_DSM_29489__.RAST.CDS.799 or Muricomes_intestini_DSM_29489__.RAST.CDS.2137 or Muricomes_intestini_DSM_29489__.RAST.CDS.351.
- ATP [cytoplasm] + Glycyl-L-glutamate [extracellular] + Water [cytoplasm] => ADP [cytoplasm] + Glycyl-L-glutamate [cytoplasm] + proton [cytoplasm] + hydrogenphosphate [cytoplasm]. Glycyl-L-glutamate transport via ABC system, encoded by Muricomes_intestini_DSM_29489__.RAST.CDS.795 or Muricomes_intestini_DSM_29489__.RAST.CDS.347 or Muricomes_intestini_DSM_29489__.RAST.CDS.871 or Muricomes_intestini_DSM_29489__.RAST.CDS.18 or Muricomes_intestini_DSM_29489__.RAST.CDS.908 or Muricomes_intestini_DSM_29489__.RAST.CDS.2135 or Muricomes_intestini_DSM_29489__.RAST.CDS.349 or Muricomes_intestini_DSM_29489__.RAST.CDS.2136 or Muricomes_intestini_DSM_29489__.RAST.CDS.17 or Muricomes_intestini_DSM_29489__.RAST.CDS.870 or Muricomes_intestini_DSM_29489__.RAST.CDS.348 or Muricomes_intestini_DSM_29489__.RAST.CDS.14 or Muricomes_intestini_DSM_29489__.RAST.CDS.799 or Muricomes_intestini_DSM_29489__.RAST.CDS.867 or Muricomes_intestini_DSM_29489__.RAST.CDS.2137 or Muricomes_intestini_DSM_29489__.RAST.CDS.351.
- Glycylleucine [extracellular] + proton [extracellular] => Glycylleucine [cytoplasm] + proton [cytoplasm]. Transport of Glycylleucine by the Apical Pept1 Amino Acid Transporters, encoded by Muricomes_intestini_DSM_29489__.RAST.CDS.871 or Muricomes_intestini_DSM_29489__.RAST.CDS.18 or Muricomes_intestini_DSM_29489__.RAST.CDS.908 or Muricomes_intestini_DSM_29489__.RAST.CDS.795 or Muricomes_intestini_DSM_29489__.RAST.CDS.347 or Muricomes_intestini_DSM_29489__.RAST.CDS.2135 or Muricomes_intestini_DSM_29489__.RAST.CDS.349 or Muricomes_intestini_DSM_29489__.RAST.CDS.2136 or Muricomes_intestini_DSM_29489__.RAST.CDS.17 or Muricomes_intestini_DSM_29489__.RAST.CDS.870 or Muricomes_intestini_DSM_29489__.RAST.CDS.348 or Muricomes_intestini_DSM_29489__.RAST.CDS.14 or Muricomes_intestini_DSM_29489__.RAST.CDS.867 or Muricomes_intestini_DSM_29489__.RAST.CDS.799 or Muricomes_intestini_DSM_29489__.RAST.CDS.351 or Muricomes_intestini_DSM_29489__.RAST.CDS.2137.
- ATP [cytoplasm] + Glycyl-L-methionine [extracellular] + Water [cytoplasm] => ADP [cytoplasm] + Glycyl-L-methionine [cytoplasm] + proton [cytoplasm] + hydrogenphosphate [cytoplasm]. Glycyl-L-methionine transport via ABC system, encoded by Muricomes_intestini_DSM_29489__.RAST.CDS.795 or Muricomes_intestini_DSM_29489__.RAST.CDS.347 or Muricomes_intestini_DSM_29489__.RAST.CDS.871 or Muricomes_intestini_DSM_29489__.RAST.CDS.908 or Muricomes_intestini_DSM_29489__.RAST.CDS.18 or Muricomes_intestini_DSM_29489__.RAST.CDS.2135 or Muricomes_intestini_DSM_29489__.RAST.CDS.349 or Muricomes_intestini_DSM_29489__.RAST.CDS.348 or Muricomes_intestini_DSM_29489__.RAST.CDS.17 or Muricomes_intestini_DSM_29489__.RAST.CDS.870 or Muricomes_intestini_DSM_29489__.RAST.CDS.2136 or Muricomes_intestini_DSM_29489__.RAST.CDS.867 or Muricomes_intestini_DSM_29489__.RAST.CDS.799 or Muricomes_intestini_DSM_29489__.RAST.CDS.14 or Muricomes_intestini_DSM_29489__.RAST.CDS.351 or Muricomes_intestini_DSM_29489__.RAST.CDS.2137.
- ATP [cytoplasm] + Glycylphenylalanine [extracellular] + Water [cytoplasm] => ADP [cytoplasm] + Glycylphenylalanine [cytoplasm] + proton [cytoplasm] + hydrogenphosphate [cytoplasm]. Glycyl-L-phenylalanine transport via ABC system, encoded by Muricomes_intestini_DSM_29489__.RAST.CDS.795 or Muricomes_intestini_DSM_29489__.RAST.CDS.347 or Muricomes_intestini_DSM_29489__.RAST.CDS.18 or Muricomes_intestini_DSM_29489__.RAST.CDS.908 or Muricomes_intestini_DSM_29489__.RAST.CDS.871 or Muricomes_intestini_DSM_29489__.RAST.CDS.349 or Muricomes_intestini_DSM_29489__.RAST.CDS.2135 or Muricomes_intestini_DSM_29489__.RAST.CDS.348 or Muricomes_intestini_DSM_29489__.RAST.CDS.17 or Muricomes_intestini_DSM_29489__.RAST.CDS.870 or Muricomes_intestini_DSM_29489__.RAST.CDS.2136 or Muricomes_intestini_DSM_29489__.RAST.CDS.799 or Muricomes_intestini_DSM_29489__.RAST.CDS.867 or Muricomes_intestini_DSM_29489__.RAST.CDS.14 or Muricomes_intestini_DSM_29489__.RAST.CDS.351 or Muricomes_intestini_DSM_29489__.RAST.CDS.2137.